Fusobacterium polymorphum ATCC 10953
====================================

Carbohydrate-active enzymes of this genome, by CAZy family (locus or protein name [GenBank protein]).
Taxonomy ID: 393480
Lineage: cellular organisms; Bacteria; Fusobacteriati; Fusobacteriota; Fusobacteriia; Fusobacteriales; Fusobacteriaceae; Fusobacterium; Fusobacterium polymorphum
Glycoside Hydrolases (GH) in 6 proteins; GlycosylTransferases (GT) in 27 proteins; Carbohydrate Esterases (CE) in 5 proteins; Carbohydrate-Binding Modules (CBM) in 3 proteins

GH32 (1): LDJ86_04780 [WYD56198.1]
GH73 (1): LDJ86_07160 [WYD54411.1]
GH77 (1): LDJ86_02710 (MalQ) [WYD55800.1]
GH191 (1): LDJ86_00555 [WYD56450.1]
GT1 (1): LDJ86_06960 [WYD54372.1]
GT2 (6): LDJ86_07690 [WYD54512.1]; LDJ86_06950 [WYD54370.1]; LDJ86_04020 [WYD56051.1]; LDJ86_04825 [WYD56207.1]; LDJ86_07650 [WYD54504.1]; LDJ86_00740 [WYD55422.1]
GT4 (1): LDJ86_04835 [WYD56209.1]
GT4+CE4 (1): LDJ86_05350 [WYD56309.1]
GT5 (1): LDJ86_02685 [WYD55795.1]
GT9 (5): LDJ86_00750 [WYD55424.1]; LDJ86_03380 [WYD55924.1]; LDJ86_00745 [WYD55423.1]; LDJ86_00760 [WYD55426.1]; LDJ86_04855 [WYD56213.1]
GT19 (1): LDJ86_01230 (LpxB) [WYD55515.1]
GT28 (1): LDJ86_11185 (MurG) [WYD55144.1]
GT30 (1): LDJ86_07265 (TrmB) [WYD54432.1]
GT32 (1): LDJ86_04815 [WYD56205.1]
GT35 (1): LDJ86_02705 [WYD55799.1]
GT51 (2): LDJ86_00665 [WYD55407.1]; LDJ86_01140 (PbpC) [WYD55497.1]
GT100 (1): LDJ86_07680 [WYD54510.1]
GT104 (1): LDJ86_01910 (EarP) [WYD55645.1]
GT119 (2): LDJ86_03610 (RodA) [WYD55970.1]; LDJ86_09700 [WYD54870.1]
GT121 (1): LDJ86_04800 [WYD56202.1]
CE4 (2): LDJ86_04820 [WYD56206.1]; LDJ86_04830 [WYD56208.1]
CE9 (1): LDJ86_04230 (NagA) [WYD56092.1]
CE11 (1): LDJ86_01210 (LpxC) [WYD55511.1]
CBM48+GH13 (2): LDJ86_02700 (GlgB) [WYD55798.1]; LDJ86_02440 [WYD55746.1]
CBM50+CBM50 (1): LDJ86_00440 [WYD55363.1]